Xylan degradation in Colletotrichum fioriniae PJ7

Class: Glycan degradation. Proteins placed by automatic annotation (unreviewed entries).

Other members. Genes: CFIO01_06384 (A0A010QGI7), CFIO01_01472 (A0A010R4V2), CFIO01_06833 (A0A010S115), CFIO01_06033 (A0A010S4E2), CFIO01_00820 (A0A010SFW1)
